Organism: Malonomonas rubra DSM 5091. Proteins placed by automatic annotation (unreviewed entries).

Sub-pathway: alpha-ribazole from 5,6-dimethylbenzimidazole
Step 1 of 2: nicotinate-nucleotide--dimethylbenzimidazole phosphoribosyltransferase (EC 2.4.2.21). Genes: cobT (SAMN02745165_01591, A0A1M6GLC3)
  5,6-dimethylbenzimidazole + nicotinate beta-D-ribonucleotide = alpha-ribazole 5'-phosphate + nicotinate + H(+) [RHEA:11196]

Pathway: alpha-ribazole biosynthesis (nucleoside biosynthesis) in Malonomonas rubra DSM 5091.
